# Steroid degradation - Flavobacterium branchiophilum
KEGG pathway fbr00984
Organism: Flavobacterium branchiophilum (Prokaryotes > Bacteria > Bacteroidota > Flavobacterium)
Derived from the reference map by orthology, which does not show that the pathway is active here.
Only part of this genome's gene assignments is listed here.
Class: Metabolism > Xenobiotics biodegradation and metabolism

[Reactions]
3-[(3aS,4S,5R,7aS)-5-Hydroxy-7a-methyl-1-oxooctahydro-1H-inden-4-yl]-3-oxopropanoyl-CoA => Acetyl-CoA + (3aS,4S,5R,7aS)-5-Hydroxy-7a-methyl-1-oxooctahydro-1H-indene-4-carboxyl-CoA. 3-[(3aS,4S,5R,7aS)-5-Hydroxy-7a-methyl-1-oxooctahydro-1H-inden-4-yl]-3-oxopropanoyl-CoA + CoA <=> (3aS,4S,5R,7aS)-5-Hydroxy-7a-methyl-1-oxooctahydro-1H-indene-4-carboxyl-CoA + Acetyl-CoA (R13479, EC 2.3.1.16). Catalysed by acetyl-CoA acyltransferase: FBFL15_1225.
9-Carboxy-6-methyl-3,7-dioxononanoyl-CoA => Acetyl-CoA + 7-Carboxy-4-methyl-5-oxoheptanoyl-CoA. 9-Carboxy-6-methyl-3,7-dioxononanoyl-CoA + CoA <=> 7-Carboxy-4-methyl-5-oxoheptanoyl-CoA + Acetyl-CoA (R13483, EC 2.3.1.16). Catalysed by acetyl-CoA acyltransferase: FBFL15_1225.
3,24-Dioxocholest-4-en-26-oyl-CoA => Propanoyl-CoA + 3-Oxochol-4-en-24-oyl-CoA. 3,24-Dioxocholest-4-en-26-oyl-CoA + CoA <=> 3-Oxochol-4-en-24-oyl-CoA + Propanoyl-CoA (R13467, EC 2.3.1.16). Catalysed by acetyl-CoA acyltransferase: FBFL15_1225.
3,22-Dioxochol-4-en-24-oyl-CoA => Acetyl-CoA + 3-Oxopregnene-20-carboxyl-CoA. 3,22-Dioxochol-4-en-24-oyl-CoA + CoA <=> 3-Oxopregnene-20-carboxyl-CoA + Acetyl-CoA (R13471, EC 2.3.1.16). Catalysed by acetyl-CoA acyltransferase: FBFL15_1225.
